Purine catabolism in Turicimonas muris YL45
Subsystem of AGORA2 Turicimonas muris YL45, a genome-scale metabolic model of Turicimonas muris YL45, version 2.01. It holds 8 reactions and 5 genes.

reaction | equation | compartment | EC | gene rule | PMID
5AIZCDC: 5aizc decarboxylase | 5-amino-1-(5-phospho-D-ribosyl)imidazole-4-carboxylate + H+ -> 5-amino-1-(5-phospho-D-ribosyl)imidazole + CO2 | cytosol | 4.1.1.21 | (ADH67_RS01285 and ADH67_RS01280) or ADH67_RS01280 or ADH67_RS01285 | -
ADA: Adenosine Deaminase | Adenosine + H2O + H+ -> Inosine + Ammonium | cytosol | 3.5.4.4 | ADH67_RS08020 | -
PUNP5: Purine-Nucleoside Phosphorylase (Inosine) | Inosine + phosphate <-> Hypoxanthine + alpha-D-Ribose 1-phosphate | cytosol | 2.4.2.1, 2.4.2.15 | ADH67_RS04250 | -
PUNP6: Purine-Nucleoside Phosphorylase (Deoxyinosine) | Deoxyinosine + phosphate <-> 2-Deoxy-D-ribose 1-phosphate + Hypoxanthine | cytosol | 2.4.2.1, 2.4.2.4 | ADH67_RS04250 | -
PUNP2: Purine-Nucleoside Phosphorylase (Deoxyadenosine) | 2-deoxyadenosine + phosphate <-> 2-Deoxy-D-ribose 1-phosphate + Adenine | cytosol | 2.4.2.1 | ADH67_RS04250 | -
PUNP4: Purine-Nucleoside Phosphorylase (Deoxyguanosine) | Deoxyguanosine + phosphate <-> 2-Deoxy-D-ribose 1-phosphate + Guanine | cytosol | 2.4.2.1, 2.4.2.4 | ADH67_RS04250 | -
PUNP3: Purine-Nucleoside Phosphorylase (Guanosine) | Guanosine + phosphate <-> Guanine + alpha-D-Ribose 1-phosphate | cytosol | 2.4.2.1, 2.4.2.15 | ADH67_RS04250 | -
XPPTr: Xanthine phosphoribosyltransferase, reversible | Diphosphate + Xanthosine 5-phosphate <-> 5-Phospho-alpha-D-ribose 1-diphosphate + Xanthine | cytosol | 2.4.2.22, 2.4.2.8 | ADH67_RS00550 | -